CDP-diacylglycerol biosynthesis in Proteus mirabilis HI4320

Class: Phospholipid metabolism. Proteins placed by automatic annotation (unreviewed entries).

Sub-pathway: CDP-diacylglycerol from sn-glycerol 3-phosphate
Step 2 of 3: 1-acylglycerol-3-phosphate O-acyltransferase (EC 2.3.1.51). Genes: plsC (PMI2343, B4F2J1)
  a 1-acyl-sn-glycero-3-phosphate + an acyl-CoA = a 1,2-diacyl-sn-glycero-3-phosphate + CoA [RHEA:19709]
Step 3 of 3: phosphatidate cytidylyltransferase (EC 2.7.7.41). Genes: cdsA (PMI2279, B4F264)
  a 1,2-diacyl-sn-glycero-3-phosphate + CTP + H(+) = a CDP-1,2-diacyl-sn-glycerol + diphosphate [RHEA:16229]
